EMBL GEMs Saccharomonospora cyanea NA 134: Glycolysis / Gluconeogenesis
Organism: Saccharomonospora cyanea NA 134
17 reactions and 28 genes.
The model file names no subsystems; reactions are grouped by the subsystem or pathway that their identifiers have in BiGG, VMH, KEGG or MetaCyc, so a group may be only a fragment of its pathway.

reaction | equation | compartment | EC | gene rule | PMID
Alcohol dehydrogenase (ethanol, NADP) | Ethanol + NADP+ <-> Acetaldehyde + H+ + NADPH | cytosol | 1.1.1.1, 1.1.1.184, 1.1.1.2 | WP_005455041.1 | -
Enolase | D-Glycerate 2-phosphate <-> H2O + Phosphoenolpyruvate | cytosol | 4.2.1.11 | WP_005459222.1 | -
Pyruvate kinase | ADP + H+ + Phosphoenolpyruvate -> ATP + Pyruvate | cytosol | 2.7.1.40 | WP_005456341.1 or WP_005457734.1 | -
Pyruvate dehydrogenase | CoA + NAD+ + Pyruvate -> Acetyl-CoA + CO2 + NADH | cytosol | 2.3.1.12 | WP_005454476.1 and WP_005454511.1 and WP_005454631.1 | -
Fructose-bisphosphate aldolase | D-Fructose 1,6-bisphosphate <-> Dihydroxyacetone phosphate + Glyceraldehyde 3-phosphate | cytosol | 4.1.2.13 | WP_005455834.1 or WP_005460381.1 | -
Triose-phosphate isomerase | Dihydroxyacetone phosphate <-> Glyceraldehyde 3-phosphate | cytosol | 5.3.1.1 | WP_005455729.1 | -
Fructose 6-phosphate aldolase | D-Fructose 6-phosphate <-> Dihydroxyacetone + Glyceraldehyde 3-phosphate | cytosol | 4.1.2 | - | -
Glyceraldehyde-3-phosphate dehydrogenase | Glyceraldehyde 3-phosphate + NAD+ + Phosphate <-> 3-Phospho-D-glyceroyl phosphate + H+ + NADH | cytosol | 1.2.1.59 | WP_005455724.1 or WP_005457330.1 | -
Phosphoglycerate kinase | 3-Phospho-D-glycerate + ATP <-> 3-Phospho-D-glyceroyl phosphate + ADP | cytosol | 2.7.2.3 | WP_005455727.1 | -
Fructose-bisphosphatase | D-Fructose 1,6-bisphosphate + H2O -> D-Fructose 6-phosphate + Phosphate | cytosol | 3.1.3.11 | WP_005453628.1 or WP_005459061.1 | -
Glucose 6 phosphate isomerase | Beta D glucose 6 phosphate <-> D-Fructose 6-phosphate | cytosol | 5.3.1.9 | WP_005455738.1 | -
Glucose-6-phosphate isomerase | D-Glucose 6-phosphate <-> D-Fructose 6-phosphate | cytosol | 5.3.1.9 | WP_005455738.1 | -
Glycine-cleavage complex | NAD+ + Dihydrolipolprotein -> H+ + NADH + Lipoylprotein | cytosol | 1.8.1.4 | WP_005454512.1 or (WP_005453587.1 and WP_043536203.1) | -
Glycogen phosphorylase | Glycogen + Phosphate -> D-Glucose 1-phosphate | cytosol | - | WP_005458455.1 | -
Hexokinase (D-glucose:ATP) | ATP + D-Glucose -> ADP + D-Glucose 6-phosphate + H+ | cytosol | 2.7.1.2 | WP_005455575.1 or WP_005457749.1 | -
PEPCK re | GTP + Oxaloacetate -> CO2 + GDP + Phosphoenolpyruvate | cytosol | 4.1.1.32 | WP_005460503.1 | -
Phosphoglycerate mutase | D-Glycerate 2-phosphate <-> 3-Phospho-D-glycerate | cytosol | 5.4.2.12 | WP_005453020.1 or WP_005453069.1 or WP_005453857.1 or WP_005455117.1 or WP_043536392.1 | -